Thhalv10012033m.g targets
Eutrema salsugineum, PlantRegMap

Method: promoter motif matches that lie in conserved elements or pass the FunTFBS conservation filter

Targets with a functional binding site (FunTFBS) (57):
Thhalv10000882m.g, Thhalv10002032m.g, Thhalv10002333m.g, Thhalv10002468m.g, Thhalv10002559m.g, Thhalv10002703m.g, Thhalv10002887m.g, Thhalv10003237m.g, Thhalv10003676m.g, Thhalv10006018m.g, Thhalv10006212m.g, Thhalv10006463m.g, Thhalv10007061m.g, Thhalv10008035m.g, Thhalv10008061m.g, Thhalv10008203m.g, Thhalv10008509m.g, Thhalv10008886m.g, Thhalv10009525m.g, Thhalv10009865m.g, Thhalv10010407m.g, Thhalv10011165m.g, Thhalv10011196m.g, Thhalv10011602m.g, Thhalv10012719m.g,
Thhalv10012817m.g, Thhalv10013110m.g, Thhalv10014120m.g, Thhalv10014260m.g, Thhalv10014661m.g, Thhalv10015111m.g, Thhalv10015547m.g, Thhalv10016221m.g, Thhalv10016264m.g, Thhalv10016856m.g, Thhalv10017035m.g, Thhalv10018492m.g, Thhalv10019076m.g, Thhalv10019182m.g, Thhalv10019366m.g, Thhalv10019877m.g, Thhalv10020096m.g, Thhalv10020207m.g, Thhalv10020258m.g, Thhalv10021006m.g, Thhalv10021457m.g, Thhalv10022076m.g, Thhalv10022886m.g, Thhalv10024088m.g, Thhalv10024543m.g,
Thhalv10024544m.g, Thhalv10025227m.g, Thhalv10026232m.g, Thhalv10026475m.g, Thhalv10026728m.g, Thhalv10027389m.g, Thhalv10028806m.g

Targets with a motif in a conserved element (214):
Thhalv10000010m.g, Thhalv10000263m.g, Thhalv10000496m.g, Thhalv10000553m.g, Thhalv10000690m.g, Thhalv10001103m.g, Thhalv10001130m.g, Thhalv10001326m.g, Thhalv10001452m.g, Thhalv10001698m.g, Thhalv10001700m.g, Thhalv10001925m.g, Thhalv10002464m.g, Thhalv10002594m.g, Thhalv10002632m.g, Thhalv10002634m.g, Thhalv10002698m.g, Thhalv10002949m.g, Thhalv10003390m.g, Thhalv10003631m.g, Thhalv10003723m.g, Thhalv10003832m.g, Thhalv10004001m.g, Thhalv10004232m.g, Thhalv10004588m.g,
Thhalv10004654m.g, Thhalv10004775m.g, Thhalv10005070m.g, Thhalv10005136m.g, Thhalv10005149m.g, Thhalv10005240m.g, Thhalv10005438m.g, Thhalv10005610m.g, Thhalv10005716m.g, Thhalv10005757m.g, Thhalv10005798m.g, Thhalv10006311m.g, Thhalv10006641m.g, Thhalv10006686m.g, Thhalv10006752m.g, Thhalv10006776m.g, Thhalv10006826m.g, Thhalv10006897m.g, Thhalv10006900m.g, Thhalv10007164m.g, Thhalv10007302m.g, Thhalv10007369m.g, Thhalv10007436m.g, Thhalv10007711m.g, Thhalv10007787m.g,
Thhalv10008004m.g, Thhalv10008209m.g, Thhalv10008218m.g, Thhalv10008402m.g, Thhalv10008563m.g, Thhalv10008697m.g, Thhalv10008828m.g, Thhalv10008907m.g, Thhalv10008951m.g, Thhalv10008998m.g, Thhalv10009009m.g, Thhalv10009117m.g, Thhalv10009213m.g, Thhalv10009773m.g, Thhalv10009887m.g, Thhalv10010052m.g, Thhalv10010100m.g, Thhalv10010233m.g, Thhalv10010281m.g, Thhalv10010341m.g, Thhalv10010517m.g, Thhalv10010568m.g, Thhalv10010641m.g, Thhalv10010779m.g, Thhalv10011051m.g,
Thhalv10011242m.g, Thhalv10011254m.g, Thhalv10011356m.g, Thhalv10011401m.g, Thhalv10011527m.g, Thhalv10011589m.g, Thhalv10011671m.g, Thhalv10011988m.g, Thhalv10012044m.g, Thhalv10012351m.g, Thhalv10012374m.g, Thhalv10012404m.g, Thhalv10012473m.g, Thhalv10012541m.g, Thhalv10012542m.g, Thhalv10012580m.g, Thhalv10012679m.g, Thhalv10012758m.g, Thhalv10012799m.g, Thhalv10012832m.g, Thhalv10012943m.g, Thhalv10012995m.g, Thhalv10013011m.g, Thhalv10013100m.g, Thhalv10013202m.g,
Thhalv10013655m.g, Thhalv10013763m.g, Thhalv10013834m.g, Thhalv10014546m.g, Thhalv10014573m.g, Thhalv10014719m.g, Thhalv10014874m.g, Thhalv10015049m.g, Thhalv10015146m.g, Thhalv10015156m.g, Thhalv10015445m.g, Thhalv10015756m.g, Thhalv10015831m.g, Thhalv10015885m.g, Thhalv10015960m.g, Thhalv10016026m.g, Thhalv10016131m.g, Thhalv10016362m.g, Thhalv10016532m.g, Thhalv10016680m.g, Thhalv10016695m.g, Thhalv10016882m.g, Thhalv10016938m.g, Thhalv10017268m.g, Thhalv10017309m.g,
Thhalv10017489m.g, Thhalv10017776m.g, Thhalv10017809m.g, Thhalv10017949m.g, Thhalv10018306m.g, Thhalv10018324m.g, Thhalv10018339m.g, Thhalv10018746m.g, Thhalv10018852m.g, Thhalv10019167m.g, Thhalv10019210m.g, Thhalv10019495m.g, Thhalv10020186m.g, Thhalv10020191m.g, Thhalv10020257m.g, Thhalv10020346m.g, Thhalv10020374m.g, Thhalv10020490m.g, Thhalv10020599m.g, Thhalv10020698m.g, Thhalv10020796m.g, Thhalv10020865m.g, Thhalv10021157m.g, Thhalv10021227m.g, Thhalv10021270m.g,
Thhalv10021308m.g, Thhalv10021324m.g, Thhalv10021487m.g, Thhalv10021509m.g, Thhalv10021627m.g, Thhalv10021859m.g, Thhalv10021874m.g, Thhalv10021961m.g, Thhalv10022778m.g, Thhalv10022904m.g, Thhalv10023343m.g, Thhalv10023397m.g, Thhalv10023512m.g, Thhalv10023640m.g, Thhalv10023690m.g, Thhalv10023824m.g, Thhalv10024235m.g, Thhalv10024325m.g, Thhalv10024423m.g, Thhalv10024486m.g, Thhalv10024559m.g, Thhalv10024561m.g, Thhalv10024564m.g, Thhalv10024865m.g, Thhalv10024963m.g,
Thhalv10025082m.g, Thhalv10025112m.g, Thhalv10025164m.g, Thhalv10025501m.g, Thhalv10025590m.g, Thhalv10025591m.g, Thhalv10025606m.g, Thhalv10025798m.g, Thhalv10025828m.g, Thhalv10025981m.g, Thhalv10026097m.g, Thhalv10026261m.g, Thhalv10026575m.g, Thhalv10026637m.g, Thhalv10026724m.g, Thhalv10026757m.g, Thhalv10026903m.g, Thhalv10027020m.g, Thhalv10027187m.g, Thhalv10027218m.g, Thhalv10027252m.g, Thhalv10027919m.g, Thhalv10027956m.g, Thhalv10028451m.g, Thhalv10028452m.g,
Thhalv10028511m.g, Thhalv10028542m.g, Thhalv10028634m.g, Thhalv10028649m.g, Thhalv10028744m.g, Thhalv10028775m.g, Thhalv10028808m.g, Thhalv10028860m.g, Thhalv10028886m.g, Thhalv10028893m.g, Thhalv10028947m.g, Thhalv10029093m.g, Thhalv10029189m.g, Thhalv10029384m.g
